A KEGG organism pathway
Organism: Mytilus californianus (California mussel) (Eukaryotes > Animals > other Protostomes > Mollusks)
Derived from the reference map by orthology, which does not show that the pathway is active here.

Interactions and regulation (reference wiring, genes placed by orthology):
  127718335 [CTNNB1] is linked to 127735525 [CTNNA] (relation type not given).
  127725437 [SRC] activates 127734144 [PTK2].
  127727918 [ITGB1] activates 127716435 [ILK].
  127716435 [ILK] phosphorylates 127712762 [PXN].
  127712762 [PXN] activates 127703869 [ACTB_G1] group (127703869 [ACTB_G1], 127704529 [ACTB_G1], 127704530 [ACTB_G1], 127704531 [ACTB_G1], 127707993 [ACTB_G1], 127708403 [ACTB_G1], 127712410 [ACTB_G1], 127714612 [ACTB_G1], 127714613 [ACTB_G1], 127714614 [ACTB_G1], 127714617 [ACTB_G1], 127718388 [ACTB_G1], 127723984 [ACTB_G1], 127723985 [ACTB_G1], 127723987 [ACTB_G1], 127723989 [ACTB_G1], 127727100 [ACTB_G1], 127727101 [ACTB_G1], 127727102 [ACTB_G1], 127727103 [ACTB_G1], 127729237 [ACTB_G1], 127734626 [ACTB_G1], 127738263 [ACTB_G1]).
  127719846 [PIK3CA_B_D] activates 127719822 [CDC42]/127738088 [CDC42]/127738304 [CDC42].
  127706466 [CRK] activates 127733236 [DOCK1].
  127733236 [DOCK1] activates 127710004 [RAC1] group (127710004 [RAC1], 127710006 [RAC1], 127710007 [RAC1], 127710008 [RAC1], 127723464 [RAC1], 127737791 [RAC1]).
  127700467 [ELMO1] activates 127733236 [DOCK1].
  127739014 [ACTR2] group (127739014 [ACTR2], 127717518 [ACTR3], 127719209 [ACTR3], 127728342 [ARPC5], 127729698 [ARPC4], 127710783 [ARPC3], 127707879 [ARPC1A_B], 127730419 [ARPC2]) activates 127703869 [ACTB_G1] group.
  127702964 [RHOA] activates 127703869 [ACTB_G1] group.
  127705859 [VCL] activates 127703869 [ACTB_G1] group.

Genes:
  127718335: catenin beta-like [K02105]
  127735525: catenin alpha-2-like [K05691]
  127719846: phosphatidylinositol 4,5-bisphosphate 3-kinase catalytic subunit alpha isoform-like isoform X1 [K00922; EC 2.7.1.153]
  127706466: adapter molecule Crk-like isoform X1 [K04438]
  127733236: dedicator of cytokinesis protein 1-like isoform X1 [K13708]
  127719822: cdc42 homolog isoform X1 [K04393]
  127738088: cell division control protein 42 homolog [K04393]
  127738304: cdc42 homolog [K04393]
  127710004: ras-related protein Rac1-like [K04392]
  127710006: ras-related protein Rac1-like isoform X1 [K04392]
  127710007: ras-related protein ced-10-like [K04392]
  127710008: ras-related C3 botulinum toxin substrate 1 isoform X1 [K04392]
  127723464: ras-related C3 botulinum toxin substrate 1-like [K04392]
  127737791: ras-related C3 botulinum toxin substrate 2-like [K04392]
  127739014: actin-related protein 2 [K17260]
  127717518: actin-related protein 3 isoform X1 [K18584]
  127719209: actin-related protein 3 isoform X1 [K18584]
  127707879: actin-related protein 2/3 complex subunit 1A-B-like [K05757]
  127730419: actin-related protein 2/3 complex subunit 2-like [K05758]
  127710783: actin-related protein 2/3 complex subunit 3-like [K05756]
  127729698: actin-related protein 2/3 complex subunit 4 [K05755]
  127728342: actin-related protein 2/3 complex subunit 5-B-like [K05754]
  127703869: actin-like [K05692]
  127704529: actin-like [K05692]
  127704530: actin, cytoplasmic-like [K05692]
  127704531: actin, cytoplasmic-like [K05692]
  127707993: actin, cytoplasmic-like [K05692]
  127708403: actin, cytoplasmic 1-like [K05692]
  127712410: actin, adductor muscle-like [K05692]
  127714612: actin-5-like [K05692]
  127714613: actin-5-like [K05692]
  127714614: actin-5-like [K05692]
  127714617: actin-3-like [K05692]
  127718388: actin, cytoplasmic [K05692]
  127723984: actin, clone 403-like [K05692]
  127723985: actin-like [K05692]
  127723987: actin-like [K05692]
  127723989: actin-like [K05692]
  127727100: actin-2 [K05692]
  127727101: actin-2-like isoform X1 [K05692]
  127727102: actin-2-like [K05692]
  127727103: actin-5-like [K05692]
  127729237: actin, adductor muscle [K05692]
  127734626: actin CyI, cytoplasmic-like [K05692]
  127738263: actin, cytoplasmic-like [K05692]
  127710653: septin-2B-like isoform X1 [K16942]
  127716253: septin-11-like [K16939]
  127702998: E3 ubiquitin-protein ligase CBL-like isoform X1 [K04707; EC 2.3.2.27]
  127733302: SHC-transforming protein 1-like isoform X1 [K17447]
  127729801: dynamin-1-like isoform X1 [K01528; EC 3.6.5.5]
  127723554: clathrin light chain B-like isoform X1 [K04645]
  127712157: clathrin heavy chain 1 isoform X1 [K04646]
  127725437: tyrosine-protein kinase SRK2-like isoform X1 [K05704; EC 2.7.10.2]
  127734144: focal adhesion kinase 1-like isoform X1 [K05725; EC 2.7.10.2]
  127712762: leupaxin-like isoform X1 [K05760]
  127727918: integrin beta-PS-like isoform X1 [K05719]
  127716435: integrin-linked protein kinase-like isoform X1 [K06272; EC 2.7.11.1]
  127720010: mitotic spindle assembly checkpoint protein MAD2B-like [K13728]
  127720720: mitotic spindle assembly checkpoint protein MAD2B-like [K13728]
  127700467: engulfment and cell motility protein 1-like isoform X1 [K12366]
  127702964: ras-like GTP-binding protein RHO isoform X1 [K04513]
  127705859: vinculin-like isoform X1 [K05700]

This pathway is Bacterial invasion of epithelial cells - Mytilus californianus (California mussel).
KEGG pathway mcaf05100
Class: Human Diseases > Infectious disease: bacterial

Many pathogenic bacteria can invade phagocytic and non-phagocytic cells and colonize them intracellularly, then become disseminated to other cells. Invasive bacteria induce their own uptake by non-phagocytic host cells (e.g. epithelial cells) using two mechanisms referred to as zipper model and trigger model. Listeria, Staphylococcus, Streptococcus, and Yersinia are examples of bacteria that enter using the zipper model. These bacteria express proteins on their surfaces that interact with cellular receptors, initiating signalling cascades that result in close apposition of the cellular membrane around the entering bacteria. Shigella and Salmonella are the examples of bacteria entering cells using the trigger model. These bacteria use type III secretion systems to inject protein effectors that interact with the actin cytoskeleton.
